One subsystem of EMBL GEMs Alicyclobacillus kakegawensis NBRC 103104, a genome-scale metabolic model of Alicyclobacillus kakegawensis NBRC 103104: 35 reactions and 30 genes.
The model file names no subsystems; reactions are grouped by the subsystem or pathway that their identifiers have in BiGG, VMH, KEGG or MetaCyc, so a group may be only a fragment of its pathway.

- 4-Aminobutanoate [extracellular space] + H+ [extracellular space] <-> 4-Aminobutanoate [cytosol] + H+ [cytosol]. 4 aminobutyrate reversible transport in via proton symport, encoded by WP_067929970.1.
- Acetoacetate [extracellular space] + H+ [extracellular space] <-> Acetoacetate [cytosol] + H+ [cytosol]. Acetoacetate transport via proton symport, encoded by WP_067935692.1.
- Acetaldehyde [extracellular space] <-> Acetaldehyde [cytosol]. Acetaldehyde reversible transport, spontaneous (no gene).
- Phosphoenolpyruvate [cytosol] + N-Acetyl-D-mannosamine [extracellular space] -> N-Acetyl-D-mannosamine 6-phosphate [cytosol] + Pyruvate [cytosol]. N-acetyl-D-mannosamine transport via PTS, encoded by WP_067930309.1 and WP_067932074.1 and WP_067932718.1 and WP_083520718.1.
- H+ [extracellular space] + Pyruvate [extracellular space] <-> H+ [cytosol] + Pyruvate [cytosol]. Pyruvate transport in via proton symport, encoded by WP_067933326.1.
- 2-Oxoglutarate [extracellular space] + H+ [extracellular space] <-> 2-Oxoglutarate [cytosol] + H+ [cytosol]. 2 oxoglutarate reversible transport via symport, encoded by WP_067933181.1 or WP_067933297.1.
- L-Arginine [extracellular space] + H+ [extracellular space] -> L-Arginine [cytosol] + H+ [cytosol]. L arganine reversible transport via proton symport, encoded by WP_067930033.1 or WP_067930291.1 or WP_067931892.1.
- Butyrate (n-C4:0) [extracellular space] + H+ [extracellular space] <-> Butyrate (n-C4:0) [cytosol] + H+ [cytosol]. Butyrate transport via proton symport, reversible, encoded by WP_067935692.1.
- Benzoate [extracellular space] <-> Benzoate [cytosol]. Benzoate transport (diffusion), spontaneous (no gene).
- 1,5-Diaminopentane [cytosol] + H+ [extracellular space] + L-Lysine [extracellular space] -> H+ [cytosol] + L-Lysine [cytosol] + 1,5-Diaminopentane [extracellular space]. Lysine/Cadaverine antiporter, no gene assigned.
- CO2 [extracellular space] <-> CO2 [cytosol]. CO2 transporter via diffusion, spontaneous (no gene).
- Deoxyadenosine [extracellular space] + H+ [extracellular space] -> Deoxyadenosine [cytosol] + H+ [cytosol]. Deoxyadenosine transport in via proton symport, encoded by WP_067930720.1.
- H+ [extracellular space] + D-Lactate [extracellular space] <-> H+ [cytosol] + D-Lactate [cytosol]. D lactate transport via proton symport, encoded by WP_083521148.1.
- Phosphoenolpyruvate [cytosol] + D-Fructose [extracellular space] -> D-Fructose 6-phosphate [cytosol] + Pyruvate [cytosol]. Fructose transport via PEP:Pyr PTS (f6p generating), encoded by WP_067930309.1 and WP_067932074.1 and WP_067932718.1 and WP_083520718.1.
- D-Glucose [extracellular space] + H+ [extracellular space] -> D-Glucose [cytosol] + H+ [cytosol]. D-glucose transport in via proton symport, encoded by WP_067931687.1.
- Glycolate [extracellular space] + H+ [extracellular space] <-> Glycolate [cytosol] + H+ [cytosol]. Glycolate transport via proton symport, reversible, encoded by WP_083521148.1.
- Guanosine [extracellular space] + H+ [extracellular space] -> Guanosine [cytosol] + H+ [cytosol]. Guanosine transport in via proton symport, encoded by WP_067930720.1.
- Guanine [extracellular space] + H+ [extracellular space] -> Guanine [cytosol] + H+ [cytosol]. Guanine reversible transport via proton symport, encoded by WP_067929951.1.
- H2O [extracellular space] <-> H2O [cytosol]. H2O transport via diffusion, spontaneous (no gene).
- Hydrogen sulfide [extracellular space] <-> Hydrogen sulfide [cytosol]. H2St, spontaneous (no gene).
- H+ [extracellular space] + Hypoxanthine [extracellular space] -> H+ [cytosol] + Hypoxanthine [cytosol]. Hypoxanthine reversible transport via proton symport, encoded by WP_067929951.1.
- H+ [extracellular space] + L-Lactate [extracellular space] <-> H+ [cytosol] + L-Lactate [cytosol]. L lactate reversible transport via proton symport, encoded by WP_067933326.1 or WP_083521148.1.
- ATP [cytosol] + H2O [cytosol] + Maltotetraose [extracellular space] -> ADP [cytosol] + H+ [cytosol] + Maltotetraose [cytosol] + Phosphate [cytosol]. Maltotetraose transport via ABC system (EC 3.6.3), encoded by WP_067935135.1 and WP_083520732.1 and WP_083521193.1.
- H+ [extracellular space] + D-Mannose [extracellular space] -> H+ [cytosol] + D-Mannose [cytosol]. D mannose transport in via proton symport, encoded by WP_067931687.1.
- Sodium [cytosol] + H+ [extracellular space] -> H+ [cytosol] + Sodium [extracellular space]. Sodium proton antiporter  HNA is 11, encoded by WP_067934358.1.
- Ammonium [extracellular space] <-> Ammonium [cytosol]. Ammonia reversible transport, encoded by WP_083520919.1 or WP_083521103.1 (can also be spontaneous).
- O2 [extracellular space] <-> O2 [cytosol]. O2 transport  diffusion, spontaneous (no gene).
- H+ [extracellular space] + Phosphate [extracellular space] <-> H+ [cytosol] + Phosphate [cytosol]. Phosphate reversible transport via symport, encoded by WP_067933055.1.
- H+ [extracellular space] + L-Proline [extracellular space] <-> H+ [cytosol] + L-Proline [cytosol]. L proline reversible transport via proton symport, encoded by WP_067930068.1 or WP_067932497.1 or WP_067932791.1 or WP_083521250.1.
- Sodium [extracellular space] + L-Proline [extracellular space] -> Sodium [cytosol] + L-Proline [cytosol]. Na+/Proline-L symporter, encoded by WP_083521250.1.
- Spermidine [cytosol] + H+ [extracellular space] -> H+ [cytosol] + Spermidine [extracellular space]. Spermidine transport out via proton antiport, encoded by WP_067931741.1.
- H+ [extracellular space] + Succinate [extracellular space] <-> H+ [cytosol] + Succinate [cytosol]. Succinate transport via proton symport, encoded by WP_067933520.1.
- H+ [extracellular space] + Thiamin [extracellular space] -> H+ [cytosol] + Thiamin [cytosol]. Thiamine transport in via proton symport, no gene assigned.
- Uracil [extracellular space] <-> Uracil [cytosol]. Uracil transport via facilated diffusion, encoded by WP_067931733.1.
- H+ [extracellular space] + Xanthosine [extracellular space] <-> H+ [cytosol] + Xanthosine [cytosol]. Xanthosine transport in via proton symport, encoded by WP_067930720.1.

Subsystem: Transport, extracellular